# Cell cycle organisation > organelle division > plastid division > FtsZ ring placement > assembly regulator (PARC6)

Organism: Saccharum spontaneum
Source: MapMan bin assignment (PLAZA 5.0)

Genes assigned to this bin (1):
- Sspon.05G0036790-1D

Identifier: 13.6.1.2.6
Parent bin: Cell cycle organisation > organelle division > plastid division > FtsZ ring placement
